Target: Fundc1
Organism: Mus musculus (translated from human by orthology)
Evidence: text mining, prediction, high-throughput screens or automatic expansion of pathway diagrams; not curated as such by hand
Identifier: Q9DB70
Protein name: FUN14 domain-containing protein 1

Text-mined or predicted regulation:
- Csk (Tyrosine-protein kinase CSK) acts on Fundc1 [Sparser; PMID 27515049, 29278362, 32903665]
- Bcl2l1 (Bcl-2-like protein 1) acts on Fundc1 [REACH; PMID 32442087]
- Signalling regulators without a cited paper, each acts on Fundc1: Csnk2b [Reactome]
- Transcription factors without a cited paper, each regulates transcription of Fundc1: Esr1, Ets1, Stat1 [PAZAR, DoRothEA confidence D]; Esr2 [ReMap, DoRothEA confidence D]
- Phosphorylation at Ser13 by Src [REACH, Sparser; PMID 24746696, 24903109, 29278362, 29951054, 30250843, 32244304, 32442087, 32478067, 32630319, 32766245, 32903665, 33391472]; Pgam5 [REACH, Reactome; PMID 24746696, 32587855]; Csk [Sparser; PMID 27515049, 29278362]; Ulk1 [REACH; PMID 32587855]; Bcl2l1 [REACH; PMID 32442087]; Csnk2b [Reactome]
- Phosphorylation at Ser17 by Src [REACH; PMID 34276422]; Pgam5 [REACH; PMID 32587855]
- Phosphorylation at Tyr18 by Csk [Sparser; PMID 27515049, 29278362, 32903665]; Ncoa1 [REACH; PMID 25810907]